One subsystem of EMBL GEMs Hymenobacter terrenus MIMtkLc17, a genome-scale metabolic model of Hymenobacter terrenus MIMtkLc17: 6 reactions and 4 genes.
The model file names no subsystems; reactions are grouped by the subsystem or pathway that their identifiers have in BiGG, VMH, KEGG or MetaCyc, so a group may be only a fragment of its pathway.

1. Benzaldehyde dehydrogenase, EC 1.2.1.29
   H2O + NAD+ + Benzaldehyde → 2 H+ + NADH + Benzoate  (cytosol)
   Genes: WP_046244977.1

2. Succinyl:benzoate CoA transferase
   4 H+ + Succinyl-CoA + Benzoate ⇌ Succinate + Benzoyl-CoA  (cytosol)

3. Succinyl:4-hydroxybenzoate CoA transferase
   4-Hydroxybenzoate + Succinyl-CoA ⇌ Succinate + 4 hydroxybenoyl CoA  (cytosol)

4. 4-hydroxybenzoylCoA reducatse
   6 H+ + 4 hydroxybenoyl CoA + Ferredoxin (reduced form 4:2) → H2O + Benzoyl-CoA + Ferredoxin (oxidized form 4:2)  (cytosol)
   Genes: WP_046242855.1 and WP_046242856.1 and WP_046242857.1

5. P-cresol methylhydroxylase / 4-hydroxybenzyl alcohol dehydrogenase(membrane bound, enzyme)
   Menaquinone 8 [cytosol] + 4-Hydroxy-benzyl alcohol [periplasm] → Menaquinol 8 [cytosol] + 4-Hydroxybenzaldehyde [periplasm]

6. VNDH 2, EC 1.2.1.64
   H2O + NAD+ + 4-Hydroxybenzaldehyde → 4-Hydroxybenzoate + 2 H+ + NADH  (cytosol)
   Genes: WP_046244977.1

Subsystem: Aromatic Compound degradation